Clusters of the STRING functional association network
Organism: Campylobacter fetus subsp. fetus

Mixed, incl. RDD family, and Peroxiredoxin activity: CZE50754.1, tpx_2, CZE50756.1, CZE50757.1, yicL
Mixed, incl. Cupin domain, and Flavodoxin-like fold: yhhW, dgkA, CZE50724.1, CZE50725.1, azoR1
Mostly uncharacterized, incl. Toxin-antitoxin complex, and Infection with Mycobacterium tuberculosis: fhaC, shlA, CZE49986.1, bcp, CZE50375.1, CZE50376.1, CZE50465.1, CZE50466.1, CZE50518.1, CZE50519.1, CZE50520.1, CZE50522.1, relK, CZE50524.1, CZE50525.1, CZE50526.1, gltS_2, CZE50601.1, CZE50630.1, siaP, CZE50632.1, hcpC_2, CZE50942.1, CZE51009.1, siaT_1, CZE51126.1, CZE51244.1, CZE51248.1, siaT_2, pckA, CZE51251.1, CZE51268.1, amaB_2, hcpD_7, CZE51580.1, yafQ, CZE51582.1
Mostly uncharacterized, incl. Bacterial extracellular solute-binding protein, family 7, and Tripartite ATP-independent periplasmic transporter, DctM component: CZE49986.1, CZE50465.1, CZE50466.1, CZE50526.1, gltS_2, CZE50601.1, CZE50630.1, siaP, CZE50632.1, hcpC_2, CZE50942.1, CZE51009.1, siaT_1, CZE51126.1, CZE51244.1, CZE51248.1, siaT_2, pckA, CZE51251.1, CZE51268.1, amaB_2
Mixed, incl. Bacterial extracellular solute-binding protein, family 7, and Calcium ion binding: CZE49986.1, CZE50601.1, CZE50630.1, siaP, CZE50632.1, hcpC_2, CZE51126.1, CZE51244.1, CZE51248.1, siaT_2, pckA, CZE51251.1, CZE51268.1, amaB_2
Mixed, incl. Bacterial extracellular solute-binding protein, family 7, and Tripartite ATP-independent periplasmic transporter, DctM component: CZE50630.1, siaP, CZE50632.1, hcpC_2, CZE51248.1, siaT_2
Mixed, incl. Monooxygenase activity, and Tripartite ATP-independent periplasmic transporter, DctM component: CZE50465.1, CZE50466.1, CZE50942.1, CZE51009.1, siaT_1
Mixed, incl. Toxin-antitoxin complex, and Tautomerase enzyme: fhaC, shlA, bcp, CZE50375.1, CZE50376.1, CZE50518.1, CZE50519.1, CZE50520.1, CZE50522.1, relK, CZE50524.1, CZE50525.1, hcpD_7, CZE51580.1, yafQ, CZE51582.1
Mixed, incl. Tautomerase enzyme, and AhpC/TSA family: fhaC, shlA, bcp, CZE50375.1, CZE50376.1, CZE50518.1, CZE50519.1, CZE50520.1, relK, CZE50524.1, CZE50525.1
Mixed, incl. Outer membrane-bounded periplasmic space, and Lipoprotein: fhaC, shlA, CZE50518.1, CZE50519.1, CZE50520.1
Toxin-antitoxin complex, and Mismatched DNA binding: CZE50522.1, hcpD_7, CZE51580.1, yafQ, CZE51582.1
Membrane transport protein, and Citrate transporter: CZE49994.1, ybhI_1, CZE50133.1, sdcS, CZE51024.1, CZE51025.1
Mixed, incl. Helix-turn-helix XRE-family like proteins, and Mismatched DNA binding: CZE50875.1, CZE50876.1, CZE50877.1, CZE50878.1, CZE50879.1
Mixed, incl. DNA polymerase alpha chain like domain, and CDP-diacylglycerol-glycerol-3-phosphate 3-phosphatidyltransferase activity: CZE50920.1, CZE50921.1, CZE50922.1, CZE50923.1, CZE50924.1
Mixed, incl. Response to virus, and RAMP superfamily: CZE49861.1, CZE49862.1, CZE49863.1, CZE49864.1, CZE49865.1, CZE49866.1, CZE49867.1, cas_1, cas_2, CZE50212.1, CZE50213.1, CZE50214.1, CZE50215.1, CZE50216.1, cas_3, CZE50275.1, CZE50276.1, CZE50277.1, CZE50278.1, CZE50279.1, CZE50280.1, CZE50501.1, CZE50707.1, CZE50708.1, aspA_2, CZE50710.1, CZE50711.1, CZE50712.1, CZE50713.1, cas_4, CZE50715.1, CZE50716.1, CZE50717.1, CZE50718.1, CZE50719.1, CZE50720.1, CZE50721.1, CZE50728.1, CZE50729.1, CZE51336.1, CZE51337.1, CZE51338.1, CZE51339.1, CZE51340.1, CZE51341.1, CZE51342.1, repE, CZE51575.1, CZE51576.1
Mixed, incl. Response to virus, and RAMP superfamily: CZE49861.1, CZE49862.1, CZE49863.1, CZE49864.1, CZE49865.1, CZE49866.1, CZE49867.1, cas_1, cas_2, CZE50212.1, CZE50213.1, CZE50214.1, CZE50215.1, CZE50216.1, cas_3, CZE50275.1, CZE50276.1, CZE50277.1, CZE50278.1, CZE50279.1, CZE50280.1, CZE50501.1, CZE50707.1, CZE50708.1, aspA_2, CZE50710.1, CZE50711.1, CZE50712.1, CZE50713.1, cas_4, CZE50715.1, CZE50716.1, CZE50717.1, CZE50718.1, CZE50719.1, CZE50720.1, CZE50721.1, CZE50728.1, CZE50729.1, repE, CZE51575.1, CZE51576.1
Response to virus, and RAMP superfamily: CZE49861.1, CZE49862.1, CZE49863.1, CZE49864.1, CZE49865.1, CZE49866.1, CZE49867.1, cas_1, cas_2, CZE50212.1, CZE50213.1, CZE50214.1, CZE50215.1, CZE50216.1, cas_3, CZE50707.1, CZE50708.1, aspA_2, CZE50710.1, CZE50711.1, CZE50712.1, CZE50713.1, cas_4, CZE50715.1, CZE50716.1, CZE50717.1, CZE50718.1, CZE50719.1, CZE50720.1, CZE50721.1
Response to virus, and RAMP superfamily: CZE49861.1, CZE49862.1, CZE49863.1, CZE49864.1, CZE49865.1, CZE49866.1, CZE49867.1, cas_1, cas_2, CZE50212.1, CZE50213.1, CZE50214.1, CZE50215.1, CZE50216.1, cas_3, CZE50713.1, cas_4, CZE50715.1, CZE50716.1, CZE50717.1, CZE50718.1, CZE50719.1, CZE50720.1, CZE50721.1
RAMP superfamily, and Response to virus: CZE49861.1, CZE49862.1, CZE49863.1, CZE49864.1, CZE49865.1, CZE49866.1, CZE49867.1, CZE50713.1, cas_4, CZE50715.1, CZE50716.1, CZE50717.1, CZE50718.1, CZE50719.1, CZE50720.1, CZE50721.1
Mixed, incl. RAMP superfamily, and cas1 solo endonuclease: CZE50713.1, cas_4, CZE50715.1, CZE50717.1, CZE50719.1, CZE50720.1, CZE50721.1
RAMP superfamily, and CRISPR-associated (Cas) DxTHG family: CZE49861.1, CZE49862.1, CZE49864.1, CZE49866.1, CZE49867.1
Response to virus: cas_1, cas_2, CZE50212.1, CZE50213.1, CZE50214.1, CZE50215.1, cas_3
Mixed, incl. Pseudouridine synthesis, and NUDIX domain: rppH, rnr, obgE, rlmB, nnr, cshA, mnmG, gidB, rluC, truD, nadD, CZE51243.1, nudK, engB, rluD, trmE
Mixed, incl. Deacetylase activity, and CRISPR-associated (Cas) DxTHG family: CZE50707.1, CZE50708.1, aspA_2, CZE50710.1, CZE50711.1
Mixed, incl. Pseudouridine synthesis, and Septation: obgE, rlmB, rluC, truD, nadD, engB, rluD
Mixed, incl. DNA methylase, and RNA 3-end processing: CZE50275.1, CZE50276.1, CZE50277.1, CZE50278.1, CZE50279.1, CZE50280.1
Mixed, incl. Cilium, and WYL domain: CZE51336.1, CZE51337.1, CZE51338.1, CZE51339.1, CZE51340.1, CZE51341.1
Mixed, incl. DNA integration, and Toxin-antitoxin complex: CZE49910.1, CZE49911.1, CZE49912.1, CZE49919.1, CZE49920.1, CZE50122.1, CZE50123.1, CZE50232.1, aat, intA_1, CZE50670.1, CZE50671.1, CZE50831.1, intS, CZE50833.1, CZE50834.1, CZE50835.1, CZE50836.1, CZE50837.1, CZE50838.1, intA_2, CZE51532.1, CZE51533.1, CZE51534.1, CZE51535.1
Mixed, incl. DNA integration, and Mismatched DNA binding: CZE50122.1, CZE50123.1, CZE50232.1, aat, intA_1, CZE50670.1, CZE50671.1, CZE50831.1, intS, CZE50833.1, CZE50834.1, CZE50835.1, CZE50836.1, CZE50837.1, CZE50838.1, intA_2, CZE51532.1, CZE51533.1, CZE51534.1, CZE51535.1
Mixed, incl. DNA integration, and Primosome complex: CZE50232.1, aat, intA_1, CZE50670.1, CZE50671.1, CZE50831.1, intS, CZE50833.1, CZE50834.1, CZE50835.1, CZE50836.1, CZE50837.1, CZE50838.1, intA_2, CZE51532.1
Mixed, incl. ParE toxin of type II toxin-antitoxin system, parDE, and Topoisomerases, DnaG-type primases, OLD family nucleases and RecR proteins: CZE50834.1, CZE50835.1, CZE50836.1, CZE50837.1, CZE50838.1
DNA integration: intA_1, CZE50670.1, CZE50671.1, intA_2, CZE51532.1
Mixed, incl. Topoisomerases, DnaG-type primases, OLD family nucleases and RecR proteins, and Mismatched DNA binding: CZE50665.1, CZE50666.1, CZE50667.1, CZE50668.1, CZE50669.1
Mixed, incl. Helix-turn-helix XRE-family like proteins: CZE50106.1, CZE50107.1, CZE50108.1, CZE50109.1, CZE50110.1
Uncharacterized: CZE49740.1, CZE49741.1, CZE49742.1, CZE49743.1, CZE49744.1, CZE49745.1
NUDIX domain, and Phosphomethylpyrimidine kinase: rppH, rnr, nnr, cshA, nudK
Mixed, incl. tRNA threonylcarbamoyladenosine modification, and CDP-diacylglycerol metabolic process: gcp, CZE49799.1, cdsA, CZE49802.1, CZE50492.1, ydiB, hemE_2
Ribonucleoside monophosphate metabolic process, and Metallopeptidase activity: map, uraA, upp, CZE49874.1, purA, carA, purH, purU, purB2, fmt, carB, purF, purN, purM, pyrB, pyrC_1, gmk, iadA, guaB, purB, pyrE, pyrF, nusB, glyA, pyrD, purC, purS, purQ, purE, adk, pyrH, purL, guaA, purD, pepA, yohD_2, apt, CZE51549.1, rpiB, CZE51551.1, folD
Ribonucleoside monophosphate metabolic process: map, uraA, upp, CZE49874.1, purA, carA, purH, purB2, carB, purF, purN, purM, pyrB, pyrC_1, gmk, iadA, guaB, purB, pyrE, pyrF, pyrD, purC, purS, purQ, purE, adk, pyrH, purL, guaA, purD, apt
Purine nucleoside monophosphate metabolic process: map, CZE49874.1, purA, purH, purB2, purF, purN, purM, gmk, guaB, purB, purC, purS, purQ, purE, adk, purL, guaA, purD, apt
